Protein ubiquitination in Physcomitrium patens

Class: Protein modification. Proteins placed by automatic annotation (unreviewed entries).

Member: peptidylprolyl isomerase (EC 5.2.1.8). Genes: LOC112295319 (A9RWP7)
  [protein]-peptidylproline (omega=180) = [protein]-peptidylproline (omega=0) [RHEA:16237]
Other members. Genes: LOC112290272 (A9REZ6), LOC112275987 (A9RI76), LOC112283511 (A9RKG4), LOC112296115 (A9RP99), LOC112281671 (A9RTU8), LOC112287497 (A9S682), LOC112282899 (A9SC45), LOC112294905 (A9SDU8), Pp3c5_2730 (A9SF62), Pp3c6_1610 (A9SGQ9), LOC112280239 (A9SK04), LOC112285878 (A9SXR9), LOC112290686 (A9T365), LOC112279782 (A9T3V6), LOC112279328 (A9TBA4), LOC112281097 (A9TBY2), LOC112282699 (A9TH62), Pp3c16_2030 (A9TJ88), LOC112286753 (A9TY87), LOC112278510 (A0A2K1IAY5), LOC112278475 (A0A2K1IB54), LOC112277342 (A0A2K1IDF6), LOC112277315 (A0A2K1IDS2), LOC112276293 (A0A2K1IFI7), LOC112276963 (A0A2K1IGZ1), LOC112276619 (A0A2K1IH20), LOC112276398 (A0A2K1IH21), LOC112275643 (A0A2K1II14), Pp3c23_15300 (A0A2K1IJG4), LOC112276104 (A0A2K1IJK4), LOC112275845 (A0A2K1IK11), LOC112275954 (A0A2K1IK35), Pp3c22_7680 (A0A2K1IMM9), LOC112274740 (A0A2K1IMR2), LOC112274776 (A0A2K1IMS4), LOC112274981 (A0A2K1INN2), LOC112275323 (A0A2K1INV3), LOC112274023 (A0A2K1IQM5), LOC112274543 (A0A2K1ISD2), LOC112273698 (A0A2K1ITL6), LOC112273547 (A0A2K1IUG6), LOC112273215 (A0A2K1IUI4), LOC112273419 (A0A2K1IVG7), LOC112272838 (A0A2K1IX43), LOC112272768 (A0A2K1IYD0), LOC112295407 (A0A2K1J0C8), LOC112295371 (A0A2K1J121), LOC112295247 (A0A2K1J124), LOC112295000 (A0A2K1J178), LOC112295057 (A0A2K1J1Z5), LOC112294596 (A0A2K1J288), LOC112294524 (A0A2K1J2K1), LOC112294547 (A0A2K1J2S8), LOC112294874 (A0A2K1J3G8), LOC112294397 (A0A2K1J3V8), Pp3c16_5930 (A0A2K1J7B5), LOC112293137 (A0A2K1J8R0), LOC112293239 (A0A2K1J913), LOC112292682 (A0A2K1JBP8), LOC112292932 (A0A2K1JBQ2), LOC112292473 (A0A2K1JDW3), LOC112292082 (A0A2K1JDY6), LOC112292459 (A0A2K1JE86), LOC112291377 (A0A2K1JG40), LOC112291607 (A0A2K1JG55), LOC112291702 (A0A2K1JG86), LOC112291624 (A0A2K1JHY0), Pp3c14_18020 (A0A2K1JI85), LOC112290996 (A0A2K1JJH1), LOC112290119 (A0A2K1JL64), LOC112290519 (A0A2K1JL95), LOC112290681 (A0A2K1JLQ5), LOC112290235 (A0A2K1JM63), LOC112290633 (A0A2K1JM74), LOC112289916 (A0A2K1JPE0), LOC112289710 (A0A2K1JR96), LOC112289893 (A0A2K1JRL7), LOC112289333 (A0A2K1JRT6), LOC112288515 (A0A2K1JT09), LOC112288738 (A0A2K1JUW5), LOC112288246 (A0A2K1JVS3), LOC112288902 (A0A2K1JVY7), LOC112288903 (A0A2K1JW78), LOC112287306 (A0A2K1JX84), LOC112287778 (A0A2K1JXD3), LOC112287810 (A0A2K1JZ30), LOC112287870 (A0A2K1JZC6), LOC112287885 (A0A2K1JZE5), Pp3c10_17530 (A0A2K1JZF4), LOC112287923 (A0A2K1JZP6), LOC112288015 (A0A2K1JZS8), LOC112287460 (A0A2K1JZU1), LOC112286707 (A0A2K1K1N8), LOC112286519 (A0A2K1K1Z8), LOC112286541 (A0A2K1K213), LOC112287153 (A0A2K1K3H9), LOC112286878 (A0A2K1K3S4), LOC112286375 (A0A2K1K4A4), LOC112285919 (A0A2K1K5T7), LOC112285621 (A0A2K1K5T8), Pp3c8_3110 (A0A2K1K5Y5), LOC112285883 (A0A2K1K5Z3), LOC112285906 (A0A2K1K7N7), LOC112285471 (A0A2K1K8B1), LOC112285026 (A0A2K1K9Z7), LOC112285064 (A0A2K1KAC2), LOC112284341 (A0A2K1KAZ3), LOC112284714 (A0A2K1KCP5), LOC112283605 (A0A2K1KEI5), LOC112283245 (A0A2K1KFE2), LOC112283518 (A0A2K1KFN6), LOC112283634 (A0A2K1KG49), LOC112283816 (A0A2K1KGX1), LOC112282420 (A0A2K1KJE7), LOC112282245 (A0A2K1KK79), LOC112282983 (A0A2K1KL49), LOC112281482 (A0A2K1KLQ8), Pp3c4_1261 (A0A2K1KLS1), LOC112281952 (A0A2K1KMF2), Pp3c4_7160 (A0A2K1KMH7), LOC112281921 (A0A2K1KMU9), Pp3c4_11250 (A0A2K1KN01), LOC112281779 (A0A2K1KQJ1), LOC112279340 (A0A2K1KTB5), LOC112279994 (A0A2K1KTW3), LOC112280174 (A0A2K1KUR1), LOC112280487 (A0A2K1KV80), LOC112280342 (A0A2K1KV81), LOC112280372 (A0A2K1KVG3), LOC112280230 (A0A2K1KVT5), Pp3c3_24250 (A0A2K1KVV1), LOC112279857 (A0A2K1KW32), LOC112280694 (A0A2K1KX00), LOC112280305 (A0A2K1KX36), LOC112280507 (A0A2K1KX96), LOC112279735 (A0A2K1KXL1), LOC112279545 (A0A2K1KXM0), LOC112279501 (A0A2K1KXM8), Pp3c2_5520 (A0A2K1L0C6), LOC112296034 (A0A2K1L103), LOC112295861 (A0A2K1L1G4), LOC112274340 (A0A2K1L2M9), LOC112275935 (A0A2K1L2V2), LOC112295494 (A0A2K1L2W9), LOC112278152 (A0A2K1L3F7), LOC112287196 (A0A2K1L7K3), LOC112282388 (A0A2K1L817), LOC112280344 (A0A2K1L8H6), LOC112281623 (A0A2K1L8W9), LOC112290826 (A0A2K1L964), Pp3c1_29020 (A0A2K1LA40), LOC112286575 (A0A2K1LAN8), LOC112281112 (A0A2K1LBB5), Pp3c16_16590 (A0A7I4B7W2), LOC112294677 (A0A7I4BGY4), LOC112295319 (A0A7I4BJS8), Pp3c4_1260 (A0A7I4DH54), LOC112282742 (A0A7I4DS99)
